One subsystem of EMBL GEMs Thermodesulfobacterium geofontis OPF15, a genome-scale metabolic model of Thermodesulfobacterium geofontis OPF15: 10 reactions and 8 genes.
The model file names no subsystems; reactions are grouped by the subsystem or pathway that their identifiers have in BiGG, VMH, KEGG or MetaCyc, so a group may be only a fragment of its pathway.

1. Histidinol-phosphatase, EC 3.1.3.15
   H2O + L-Histidinol phosphate -> L-Histidinol + Phosphate  (cytosol)

2. Histidinol dehydrogenase, EC 1.1.1.23
   H2O + L-Histidinol + 2 NAD+ -> 3 H+ + L-Histidine + 2 NADH  (cytosol)
   Genes: WP_013910083.1

3. N-Formyl-L-glutamate amidohydrolase, EC 3.5.1.68
   H2O + N-Formyl-L-glutamate -> Formate + L-Glutamate + 2 H+  (cytosol)

4. Phosphoribosylpyrophosphate synthetase, EC 2.7.6.1
   ATP + Alpha-D-Ribose 5-phosphate <-> AMP + H+ + 5-Phospho-alpha-D-ribose 1-diphosphate  (cytosol)
   Genes: WP_013908891.1

5. ATP phosphoribosyltransferase, EC 2.4.2.17
   ATP + 5-Phospho-alpha-D-ribose 1-diphosphate -> Diphosphate + 1-(5-Phosphoribosyl)-ATP  (cytosol)
   Genes: WP_013909386.1

6. Phosphoribosyl-ATP pyrophosphatase, EC 3.6.1.31
   H2O + 1-(5-Phosphoribosyl)-ATP -> H+ + Diphosphate + 1-(5-Phosphoribosyl)-AMP  (cytosol)
   Genes: WP_013909387.1

7. Phosphoribosyl-AMP cyclohydrolase, EC 3.5.4.19
   H2O + 1-(5-Phosphoribosyl)-AMP -> 1-(5-Phosphoribosyl)-5-[(5-phosphoribosylamino)methylideneamino]imidazole-4-carboxamide  (cytosol)
   Genes: WP_013909387.1

8. 1-(5-phosphoribosyl)-5-[(5-phosphoribosylamino)methylideneamino)imidazole-4-carboxamide isomerase, EC 5.3.1.16
   1-(5-Phosphoribosyl)-5-[(5-phosphoribosylamino)methylideneamino]imidazole-4-carboxamide <-> 5-[(5-phospho-1-deoxyribulos-1-ylamino)methylideneamino]-1-(5-phosphoribosyl)imidazole-4-carboxamide  (cytosol)
   Genes: WP_013909433.1

9. Imidazole-glycerol-3-phosphate synthase, EC 4.1.3.-
   L-Glutamine + 5-[(5-phospho-1-deoxyribulos-1-ylamino)methylideneamino]-1-(5-phosphoribosyl)imidazole-4-carboxamide -> 5-Amino-1-(5-Phospho-D-ribosyl)imidazole-4-carboxamide + D-erythro-1-(Imidazol-4-yl)glycerol 3-phosphate + L-Glutamate + H+  (cytosol)
   Genes: WP_013909294.1 or (WP_013909294.1 and WP_013909492.1)

10. Imidazoleglycerol-phosphate dehydratase, EC 4.2.1.19
   D-erythro-1-(Imidazol-4-yl)glycerol 3-phosphate -> H2O + 3-(Imidazol-4-yl)-2-oxopropyl phosphate  (cytosol)
   Genes: WP_013909521.1

Genes: WP_013909386.1, WP_013910083.1, WP_013909294.1, WP_013909492.1, WP_013909521.1, WP_013909387.1, WP_013909433.1, WP_013908891.1

Subsystem: Histidine metabolism